Pathway: Cobalamin transport and metabolism - Sphingobium yanoikuyae
KEGG pathway sya04980
Organism: Sphingobium yanoikuyae (Prokaryotes > Bacteria > Alphaproteobacteria > Sphingobium)
Derived from the reference map by orthology, which does not show that the pathway is active here.
Class: Organismal Systems > Digestive system

## Interactions and regulation (reference wiring, genes placed by orthology)
A6768_25190 [MMAB] activates Cob(II)alamin by binding.
Cobamide coenzyme activates A6768_08930 [MUT].

## Genes
A6768_25190: ATP:cob(I)alamin adenosyltransferase [K00798; EC 2.5.1.17]
A6768_08930: methylmalonyl-CoA mutase [K01847; EC 5.4.99.2]
A6768_00645: 5-methyltetrahydrofolate--homocysteine methyltransferase [K00548; EC 2.1.1.13]
metH (A6768_00650): methionine synthase [K00548; EC 2.1.1.13]
